# Glycolysis / Gluconeogenesis - Methanoregula formicica
KEGG pathway mfo00010
Organism: Methanoregula formicica (Prokaryotes > Archaea > Methanobacteriota > Methanoregula)
Genes are placed on KEGG's reference pathway by orthology. The organism may not use every step.
Class: Metabolism > Carbohydrate metabolism

Glycolysis is the process of converting glucose into pyruvate and generating small amounts of ATP (energy) and NADH (reducing power). It is a central pathway that produces important precursor metabolites: six-carbon compounds of glucose-6P and fructose-6P and three-carbon compounds of glycerone-P, glyceraldehyde-3P, glycerate-3P, phosphoenolpyruvate, and pyruvate. Acetyl-CoA, another important precursor metabolite, is produced by oxidative decarboxylation of pyruvate. When the enzyme genes of this pathway are examined in completely sequenced genomes, the reaction steps of three-carbon compounds from glycerone-P to pyruvate form a conserved core module, which is found in almost all organisms and which sometimes contains operon structures in bacterial genomes. Gluconeogenesis is a synthesis pathway of glucose from noncarbohydrate precursors. It is essentially a reversal of glycolysis with minor variations of alternative paths.

[Gluconeogenesis, oxaloacetate => fructose-6P (module M00003, partly present)]
1. Oxaloacetate => Phosphoenolpyruvate. Reaction R00431 or R00726 or R00341. No gene is listed for this step.
2. Phosphoenolpyruvate <=> 2-Phospho-D-glycerate. 2-Phospho-D-glycerate <=> Phosphoenolpyruvate + H2O (R00658, EC 4.2.1.11). Catalysed by enolase 1/2/3: Metfor_0492.
3. 2-Phospho-D-glycerate <=> 3-Phospho-D-glycerate (R01518, EC 5.4.2.12). Catalysed by 2,3-bisphosphoglycerate-independent phosphoglycerate mutase: Metfor_0459, Metfor_2535.
4. 3-Phospho-D-glycerate <=> 3-Phospho-D-glyceroyl phosphate. ATP + 3-Phospho-D-glycerate <=> ADP + 3-Phospho-D-glyceroyl phosphate (R01512, EC 2.7.2.3). Catalysed by phosphoglycerate kinase: Metfor_0318.
5. 3-Phospho-D-glyceroyl phosphate <=> D-Glyceraldehyde 3-phosphate. D-Glyceraldehyde 3-phosphate + Orthophosphate + NAD+ <=> 3-Phospho-D-glyceroyl phosphate + NADH + H+ (R01061, EC 1.2.1.59). Catalysed by glyceraldehyde-3-phosphate dehydrogenase (NAD(P)+) (phosphorylating): Metfor_0186. Alternatively: D-Glyceraldehyde 3-phosphate + Orthophosphate + NADP+ <=> 3-Phospho-D-glyceroyl phosphate + NADPH + H+ (R01063, EC 1.2.1.59). Catalysed by glyceraldehyde-3-phosphate dehydrogenase (NAD(P)+) (phosphorylating): Metfor_0186.
6. D-Glyceraldehyde 3-phosphate <=> Glycerone phosphate (R01015, EC 5.3.1.1). Catalysed by triosephosphate isomerase (TIM): Metfor_1606.
7. Glycerone phosphate + D-Glyceraldehyde 3-phosphate <=> D-Fructose 1,6-bisphosphate. D-Fructose 1,6-bisphosphate <=> Glycerone phosphate + D-Glyceraldehyde 3-phosphate (R01068, EC 4.1.2.13). Catalysed by fructose-bisphosphate aldolase, class II: Metfor_1617; fructose-bisphosphate aldolase / 2-amino-3,7-dideoxy-D-threo-hept-6-ulosonate synthase: Metfor_1589, Metfor_1590.
8. D-Fructose 1,6-bisphosphate => D-Fructose 6-phosphate. D-Fructose 1,6-bisphosphate + H2O <=> D-Fructose 6-phosphate + Orthophosphate (R00762, EC 3.1.3.11). Catalysed by fructose-1,6-bisphosphatase I: Metfor_1618.

[Further reactions]
* alpha-D-Glucose 6-phosphate <=> D-Fructose 6-phosphate (R13199, EC 5.3.1.9). Catalysed by glucose-6-phosphate isomerase, archaeal: Metfor_0334.
* Pyruvate <=> Acetyl-CoA. 2 Reduced ferredoxin + Acetyl-CoA + CO2 + 2 H+ <=> 2 Oxidized ferredoxin + Pyruvate + CoA (R01196, EC 1.2.7.1, 1.2.7.11). Catalysed by pyruvate ferredoxin oxidoreductase alpha subunit: Metfor_2540, Metfor_2909; pyruvate ferredoxin oxidoreductase beta subunit: Metfor_2541, Metfor_2908; pyruvate ferredoxin oxidoreductase delta subunit: Metfor_2539, Metfor_2911; pyruvate ferredoxin oxidoreductase gamma subunit: Metfor_2538, Metfor_2910; 2-oxoglutarate/2-oxoacid ferredoxin oxidoreductase subunit alpha: Metfor_0760, Metfor_2322; 2-oxoglutarate/2-oxoacid ferredoxin oxidoreductase subunit beta: Metfor_0761, Metfor_2321.
* Enzyme N6-(dihydrolipoyl)lysine <=> Enzyme N6-(lipoyl)lysine. Enzyme N6-(dihydrolipoyl)lysine + NAD+ <=> Enzyme N6-(lipoyl)lysine + NADH + H+ (R07618, EC 1.8.1.4). Catalysed by dihydrolipoyl dehydrogenase: Metfor_0331.
* alpha-D-Glucose 6-phosphate <=> beta-D-Glucose 6-phosphate (R02739, EC 5.3.1.9). Catalysed by glucose-6-phosphate isomerase, archaeal: Metfor_0334.
* alpha-D-Glucose 6-phosphate <=> beta-D-Fructose 6-phosphate (R02740, EC 5.3.1.9). Catalysed by glucose-6-phosphate isomerase, archaeal: Metfor_0334.
* Pyruvate <=> Phosphoenolpyruvate. ATP + Pyruvate + H2O <=> AMP + Phosphoenolpyruvate + Orthophosphate (R00199, EC 2.7.9.2). Catalysed by pyruvate, water dikinase: Metfor_0588.
* Acetate => Acetyl-CoA. ATP + Acetate + CoA <=> AMP + Diphosphate + Acetyl-CoA (R00235, EC 6.2.1.1). Catalysed by acetyl-CoA synthetase: Metfor_0086, Metfor_1359, Metfor_1360, Metfor_1874.
* D-Glucose 1-phosphate <=> alpha-D-Glucose 6-phosphate (R00959, EC 5.4.2.2). Catalysed by phosphomannomutase / phosphoglucomutase: Metfor_2496.

[Compounds on the reference map, across all species]
Pyruvate; Acetyl-CoA; D-Glucose; Acetate; Oxaloacetate; Thiamin diphosphate; Phosphoenolpyruvate; Acetaldehyde; D-Fructose 6-phosphate; D-Glucose 1-phosphate; Glycerone phosphate; D-Glyceraldehyde 3-phosphate; (S)-Lactate; 3-Phospho-D-glycerate; beta-D-Glucose; 3-Phospho-D-glyceroyl phosphate; alpha-D-Glucose; D-Fructose 1,6-bisphosphate; Ethanol; 2-Phospho-D-glycerate; alpha-D-Glucose 6-phosphate; 2,3-Bisphospho-D-glycerate; beta-D-Glucose 6-phosphate; Salicin; 2-(alpha-Hydroxyethyl)thiamine diphosphate; Arbutin; Arbutin 6-phosphate; Salicin 6-phosphate; Enzyme N6-(lipoyl)lysine; Enzyme N6-(dihydrolipoyl)lysine; [Dihydrolipoyllysine-residue acetyltransferase] S-acetyldihydrolipoyllysine

[Modules complete in this genome]
* Pyruvate oxidation, pyruvate => acetyl-CoA (M00307)

[Related pathways]
* Citrate cycle (TCA cycle); Pentose phosphate pathway; Starch and sucrose metabolism; Pyruvate metabolism; Propanoate metabolism; Carbon fixation by Calvin cycle
